Glycine and Serine Metabolism in Paenibacillus dendritiformis C454
Subsystem of EMBL GEMs Paenibacillus dendritiformis C454, a genome-scale metabolic model of Paenibacillus dendritiformis C454. It holds 11 reactions and 13 genes.
The model file names no subsystems; reactions are grouped by the subsystem or pathway that their identifiers have in BiGG, VMH, KEGG or MetaCyc, so a group may be only a fragment of its pathway.

1. D-serine dehydrogenase (DSERDHr)
   NADP+ + D-Serine <-> 2-Aminomalonate semialdehyde + H+ + NADPH  (cytosol)
   Genes: WP_006679151.1

2. L-serine dehydrogenase (LSERDHr), EC 1.1.1.276
   NADP+ + L-Serine <-> 2-Aminomalonate semialdehyde + H+ + NADPH  (cytosol)
   Genes: WP_006679151.1

3. Glycerate kinase (GLYCK2), EC 2.7.1.31
   ATP + (R)-Glycerate -> D-Glycerate 2-phosphate + ADP + H+  (cytosol)
   Genes: WP_006675673.1

4. Phosphoglycerate dehydrogenase (PGCD), EC 1.1.1.95
   3-Phospho-D-glycerate + NAD+ -> 3-Phosphohydroxypyruvate + H+ + NADH  (cytosol)
   Genes: WP_006675785.1

5. Phosphoserine transaminase (PSERT), EC 2.6.1.52
   3-Phosphohydroxypyruvate + L-Glutamate -> 2-Oxoglutarate + O-Phospho-L-serine  (cytosol)
   Genes: WP_006676406.1

6. Phosphoserine phosphatase (L-serine) (PSP_L), EC 3.1.3.3
   H2O + O-Phospho-L-serine -> Phosphate + L-Serine  (cytosol)
   Genes: WP_006676004.1

7. Glycine hydroxymethyltransferase, reversible (GHMT2r), EC 2.1.2.1
   L-Serine + 5,6,7,8-Tetrahydrofolate <-> Glycine + H2O + 5,10-Methylenetetrahydrofolate  (cytosol)
   Genes: WP_006680159.1

8. Glycine C-acetyltransferase (GLYAT), EC 2.3.1.37
   Acetyl-CoA + Glycine <-> L-2-Amino-3-oxobutanoate + CoA  (cytosol)
   Genes: WP_006677824.1

9. L-serine deaminase (SERD_L), EC 4.3.1.19
   L-Serine -> Ammonium + Pyruvate  (cytosol)
   Genes: WP_006675991.1 or (WP_006678475.1 and WP_006678476.1)

10. Sarcosine oxidase (SARCOX), EC 1.5.3.1
   H2O + O2 + Sarcosine -> Formaldehyde + Glycine + Hydrogen peroxide  (cytosol)
   Genes: WP_006677955.1

11. L-threonine dehydrogenase (THRD), EC 1.1.1.103
   NAD+ + L-Threonine -> L-2-Amino-3-oxobutanoate + H+ + NADH  (cytosol)
   Genes: WP_006677825.1 or WP_040730693.1